A KEGG organism pathway
Organism: Nicoliella spurrieriana (Prokaryotes > Bacteria > Bacilli > Nicoliella)
Genes are placed on KEGG's reference pathway by orthology. The organism may not use every step.

Reactions:
* L-Aspartate => 4-Phospho-L-aspartate. ATP + L-Aspartate <=> ADP + 4-Phospho-L-aspartate (R00480, EC 2.7.2.4). Catalysed by aspartate kinase: MOO44_04850, MOO44_00780.
* Pyruvate + L-Aspartate 4-semialdehyde => (2S,4S)-4-Hydroxy-2,3,4,5-tetrahydrodipicolinate. L-Aspartate 4-semialdehyde + Pyruvate <=> (2S,4S)-4-Hydroxy-2,3,4,5-tetrahydrodipicolinate + H2O (R10147, EC 4.3.3.7). Catalysed by 4-hydroxy-tetrahydrodipicolinate synthase: dapA (MOO44_04870).
* (2S,4S)-4-Hydroxy-2,3,4,5-tetrahydrodipicolinate => 2,3,4,5-Tetrahydrodipicolinate. 2,3,4,5-Tetrahydrodipicolinate + NAD+ + H2O <=> (2S,4S)-4-Hydroxy-2,3,4,5-tetrahydrodipicolinate + NADH + H+ (R04198, EC 1.17.1.8). Catalysed by 4-hydroxy-tetrahydrodipicolinate reductase: dapB (MOO44_04875).
* (2S,4S)-4-Hydroxy-2,3,4,5-tetrahydrodipicolinate => 2,3,4,5-Tetrahydrodipicolinate. 2,3,4,5-Tetrahydrodipicolinate + NADP+ + H2O <=> (2S,4S)-4-Hydroxy-2,3,4,5-tetrahydrodipicolinate + NADPH + H+ (R04199, EC 1.17.1.8). Catalysed by 4-hydroxy-tetrahydrodipicolinate reductase: dapB.

Other genes on the map:
* MOO44_04885: aspartate-semialdehyde dehydrogenase [K00133; EC 1.2.1.11]

Name of this pathway: Monobactam biosynthesis - Nicoliella spurrieriana
KEGG pathway lbe00261
Class: Metabolism > Biosynthesis of other secondary metabolites
